Cell Envelope Biosynthesis in Bordetella trematum H044680328
Subsystem of EMBL GEMs Bordetella trematum H044680328, a genome-scale metabolic model of Bordetella trematum H044680328. It holds 115 reactions and 43 genes.
The model file names no subsystems; reactions are grouped by the subsystem or pathway that their identifiers have in BiGG, VMH, KEGG or MetaCyc, so a group may be only a fragment of its pathway.

- Acetoacetyl-ACP + H+ + Nicotinamide adenine dinucleotide phosphate - reduced ⇌ (3R)-3-Hydroxyacyl-[acyl-carrier protein] + Nicotinamide adenine dinucleotide phosphate in the cytosol. 3-oxoacyl-[acyl-carrier-protein] reductase (n-C4:0) (EC 1.1.1.100), encoded by DY259_RS17995 [WP_025513131_1] or phbB [WP_025516043_1] or fabG [WP_063492043_1] or DY259_RS10585 [WP_063492267_1].
- (3R)-3-Hydroxyacyl-[acyl-carrier protein] → But-2-enoyl-[acyl-carrier protein] + H2O in the cytosol. 3-hydroxyacyl-[acyl-carrier-protein] dehydratase (n-C4:0) (EC 4.2.1.58), encoded by fabZ [WP_025515967_1].
- But-2-enoyl-[acyl-carrier protein] + H+ + Nicotinamide adenine dinucleotide - reduced → Butyryl-ACP (n-C4:0ACP) + Nicotinamide adenine dinucleotide in the cytosol. Enoyl-[acyl-carrier-protein] reductase (NADH) (n-C4:0) (EC 2.3.1.-), encoded by fabI [WP_025515693_1] or DY259_RS16410 [WP_033535413_1].
- Butyryl-ACP (n-C4:0ACP) + H+ + Malonyl-[acyl-carrier protein] → 3-Oxohexanoyl-[acyl-carrier protein] + Acyl carrier protein + CO2 in the cytosol. 3-oxoacyl-[acyl-carrier-protein] synthase (n-C6:0) (EC 2.3.1.86), encoded by DY259_RS17590 [WP_025513054_1] or fabF [WP_025517908_1] or DY259_RS14075 [WP_025517917_1].
- 3-Oxohexanoyl-[acyl-carrier protein] + H+ + Nicotinamide adenine dinucleotide phosphate - reduced ⇌ (R)-3-Hydroxyhexanoyl-[acyl-carrier protein] + Nicotinamide adenine dinucleotide phosphate in the cytosol. 3-oxoacyl-[acyl-carrier-protein] reductase (n-C6:0) (EC 2.3.1.86), encoded by DY259_RS17995 [WP_025513131_1] or phbB [WP_025516043_1] or fabG [WP_063492043_1] or DY259_RS10585 [WP_063492267_1].
- (R)-3-Hydroxyhexanoyl-[acyl-carrier protein] → H2O + Trans-Hex-2-enoyl-[acyl-carrier protein] in the cytosol. 3-hydroxyacyl-[acyl-carrier-protein] dehydratase (n-C6:0) (EC 4.2.1.59), encoded by fabZ [WP_025515967_1].
- H+ + Nicotinamide adenine dinucleotide - reduced + Trans-Hex-2-enoyl-[acyl-carrier protein] → Hexanoyl-ACP (n-C6:0ACP) + Nicotinamide adenine dinucleotide in the cytosol. Enoyl-[acyl-carrier-protein] reductase (NADH) (n-C6:0) (EC 2.3.1.-), encoded by fabI [WP_025515693_1] or DY259_RS16410 [WP_033535413_1].
- H+ + Hexanoyl-ACP (n-C6:0ACP) + Malonyl-[acyl-carrier protein] → 3-Oxooctanoyl-[acyl-carrier protein] + Acyl carrier protein + CO2 in the cytosol. 3-oxoacyl-[acyl-carrier-protein] synthase (n-C8:0) (EC 2.3.1.86), encoded by DY259_RS17590 [WP_025513054_1] or fabF [WP_025517908_1] or DY259_RS14075 [WP_025517917_1].
- 3-Oxooctanoyl-[acyl-carrier protein] + H+ + Nicotinamide adenine dinucleotide phosphate - reduced ⇌ (R)-3-Hydroxyoctanoyl-[acyl-carrier protein] + Nicotinamide adenine dinucleotide phosphate in the cytosol. 3-oxoacyl-[acyl-carrier-protein] reductase (n-C8:0) (EC 2.3.1.86), encoded by DY259_RS17995 [WP_025513131_1] or phbB [WP_025516043_1] or fabG [WP_063492043_1] or DY259_RS10585 [WP_063492267_1].
- (R)-3-Hydroxyoctanoyl-[acyl-carrier protein] → H2O + Trans-Oct-2-enoyl-[acyl-carrier protein] in the cytosol. 3-hydroxyacyl-[acyl-carrier-protein] dehydratase (n-C8:0) (EC 4.2.1.59), encoded by fabZ [WP_025515967_1].
- H+ + Nicotinamide adenine dinucleotide - reduced + Trans-Oct-2-enoyl-[acyl-carrier protein] → Nicotinamide adenine dinucleotide + Octanoyl-ACP (n-C8:0ACP) in the cytosol. Enoyl-[acyl-carrier-protein] reductase (NADH) (n-C8:0) (EC 2.3.1.-), encoded by fabI [WP_025515693_1] or DY259_RS16410 [WP_033535413_1].
- H+ + Malonyl-[acyl-carrier protein] + Octanoyl-ACP (n-C8:0ACP) → 3-Oxodecanoyl-[acyl-carrier protein] + Acyl carrier protein + CO2 in the cytosol. 3-oxoacyl-[acyl-carrier-protein] synthase (n-C10:0) (EC 2.3.1.86), encoded by DY259_RS17590 [WP_025513054_1] or fabF [WP_025517908_1] or DY259_RS14075 [WP_025517917_1].
- 3-Oxodecanoyl-[acyl-carrier protein] + H+ + Nicotinamide adenine dinucleotide phosphate - reduced ⇌ (R)-3-Hydroxydecanoyl-[acyl-carrier protein] + Nicotinamide adenine dinucleotide phosphate in the cytosol. 3-oxoacyl-[acyl-carrier-protein] reductase (n-C10:0) (EC 2.3.1.86), encoded by DY259_RS17995 [WP_025513131_1] or phbB [WP_025516043_1] or fabG [WP_063492043_1] or DY259_RS10585 [WP_063492267_1].
- (R)-3-Hydroxydecanoyl-[acyl-carrier protein] → H2O + Trans-Dec-2-enoyl-[acyl-carrier protein] in the cytosol. 3-hydroxyacyl-[acyl-carrier-protein] dehydratase (n-C10:0) (EC 4.2.1.59), encoded by fabZ [WP_025515967_1].
- H+ + Nicotinamide adenine dinucleotide - reduced + Trans-Dec-2-enoyl-[acyl-carrier protein] → Decanoyl-ACP (n-C10:0ACP) + Nicotinamide adenine dinucleotide in the cytosol. Enoyl-[acyl-carrier-protein] reductase (NADH) (n-C10:0) (EC 2.3.1.-), encoded by fabI [WP_025515693_1] or DY259_RS16410 [WP_033535413_1].
- Decanoyl-ACP (n-C10:0ACP) + H+ + Malonyl-[acyl-carrier protein] → 3-Oxododecanoyl-[acyl-carrier protein] + Acyl carrier protein + CO2 in the cytosol. 3-oxoacyl-[acyl-carrier-protein] synthase (n-C12:0) (EC 2.3.1.86), encoded by DY259_RS17590 [WP_025513054_1] or fabF [WP_025517908_1] or DY259_RS14075 [WP_025517917_1].
- 3-Oxododecanoyl-[acyl-carrier protein] + H+ + Nicotinamide adenine dinucleotide phosphate - reduced ⇌ (R)-3-Hydroxydodecanoyl-[acyl-carrier protein] + Nicotinamide adenine dinucleotide phosphate in the cytosol. 3-oxoacyl-[acyl-carrier-protein] reductase (n-C12:0) (EC 2.3.1.86), encoded by DY259_RS17995 [WP_025513131_1] or phbB [WP_025516043_1] or fabG [WP_063492043_1] or DY259_RS10585 [WP_063492267_1].
- (R)-3-Hydroxydodecanoyl-[acyl-carrier protein] → H2O + Trans-Dodec-2-enoyl-[acyl-carrier protein] in the cytosol. 3-hydroxyacyl-[acyl-carrier-protein] dehydratase (n-C12:0) (EC 4.2.1.59), encoded by fabZ [WP_025515967_1].
- H+ + Nicotinamide adenine dinucleotide - reduced + Trans-Dodec-2-enoyl-[acyl-carrier protein] → Dodecanoyl-ACP (n-C12:0ACP) + Nicotinamide adenine dinucleotide in the cytosol. Enoyl-[acyl-carrier-protein] reductase (NADH) (n-C12:0) (EC 2.3.1.-), encoded by fabI [WP_025515693_1] or DY259_RS16410 [WP_033535413_1].
- Dodecanoyl-ACP (n-C12:0ACP) + H+ + Malonyl-[acyl-carrier protein] → 3-Oxotetradecanoyl-[acyl-carrier protein] + Acyl carrier protein + CO2 in the cytosol. 3-oxoacyl-[acyl-carrier-protein] synthase (n-C14:0) (EC 2.3.1.86), encoded by DY259_RS17590 [WP_025513054_1] or fabF [WP_025517908_1] or DY259_RS14075 [WP_025517917_1].
- 3-Oxotetradecanoyl-[acyl-carrier protein] + H+ + Nicotinamide adenine dinucleotide phosphate - reduced ⇌ (R)-3-Hydroxytetradecanoyl-[acyl-carrier protein] + Nicotinamide adenine dinucleotide phosphate in the cytosol. 3-oxoacyl-[acyl-carrier-protein] reductase (n-C14:0) (EC 2.3.1.86), encoded by DY259_RS17995 [WP_025513131_1] or phbB [WP_025516043_1] or fabG [WP_063492043_1] or DY259_RS10585 [WP_063492267_1].
- (R)-3-Hydroxytetradecanoyl-[acyl-carrier protein] → H2O + Trans-Tetradec-2-enoyl-[acyl-carrier protein] in the cytosol. 3-hydroxyacyl-[acyl-carrier-protein] dehydratase (n-C14:0) (EC 4.2.1.59), encoded by fabZ [WP_025515967_1].
- H+ + Nicotinamide adenine dinucleotide - reduced + Trans-Tetradec-2-enoyl-[acyl-carrier protein] → Myristoyl-ACP (n-C14:0ACP) + Nicotinamide adenine dinucleotide in the cytosol. Enoyl-[acyl-carrier-protein] reductase (NADH) (n-C14:0) (EC 2.3.1.-), encoded by fabI [WP_025515693_1] or DY259_RS16410 [WP_033535413_1].
- H+ + Malonyl-[acyl-carrier protein] + Myristoyl-ACP (n-C14:0ACP) → 3-Oxohexadecanoyl-[acyl-carrier protein] + Acyl carrier protein + CO2 in the cytosol. 3-oxoacyl-[acyl-carrier-protein] synthase (n-C16:0) (EC 2.3.1.86), encoded by DY259_RS17590 [WP_025513054_1] or fabF [WP_025517908_1] or DY259_RS14075 [WP_025517917_1].
- 3-Oxohexadecanoyl-[acyl-carrier protein] + H+ + Nicotinamide adenine dinucleotide phosphate - reduced ⇌ R-3-hydroxypalmitoyl-[acyl-carrier protein] + Nicotinamide adenine dinucleotide phosphate in the cytosol. 3-oxoacyl-[acyl-carrier-protein] reductase (n-C16:0) (EC 2.3.1.86), encoded by DY259_RS17995 [WP_025513131_1] or phbB [WP_025516043_1] or fabG [WP_063492043_1] or DY259_RS10585 [WP_063492267_1].
- R-3-hydroxypalmitoyl-[acyl-carrier protein] → H2O + Trans-Hexadec-2-enoyl-[acyl-carrier protein] in the cytosol. 3-hydroxyacyl-[acyl-carrier-protein] dehydratase (n-C16:0) (EC 4.2.1.59), encoded by fabZ [WP_025515967_1].
- H+ + Nicotinamide adenine dinucleotide - reduced + Trans-Hexadec-2-enoyl-[acyl-carrier protein] → Nicotinamide adenine dinucleotide + Palmitoyl-ACP (n-C16:0ACP) in the cytosol. Enoyl-[acyl-carrier-protein] reductase (NADH) (n-C16:0) (EC 1.3.1.9), encoded by fabI [WP_025515693_1] or DY259_RS16410 [WP_033535413_1].
- H+ + Malonyl-[acyl-carrier protein] + Palmitoyl-ACP (n-C16:0ACP) → 3-Oxooctadecanoyl-[acyl-carrier protein] + Acyl carrier protein + CO2 in the cytosol. 3-oxoacyl-[acyl-carrier-protein] synthase (n-C18:0) (EC 2.3.1.41), encoded by DY259_RS17590 [WP_025513054_1] or fabF [WP_025517908_1] or DY259_RS14075 [WP_025517917_1].
- 3-Oxooctadecanoyl-[acyl-carrier protein] + H+ + Nicotinamide adenine dinucleotide phosphate - reduced ⇌ (R)-3-Hydroxyoctadecanoyl-[acyl-carrier protein] + Nicotinamide adenine dinucleotide phosphate in the cytosol. 3-oxoacyl-[acyl-carrier-protein] reductase (n-C18:0) (EC 1.1.1.100), encoded by DY259_RS17995 [WP_025513131_1] or phbB [WP_025516043_1] or fabG [WP_063492043_1] or DY259_RS10585 [WP_063492267_1].
- (R)-3-Hydroxyoctadecanoyl-[acyl-carrier protein] → H2O + Trans-octadec-2-enoyl-[acyl-carrier protein] in the cytosol. 3-hydroxyacyl-[acyl-carrier-protein] dehydratase (n-C18:0) (EC 4.2.1.61), encoded by fabZ [WP_025515967_1].
- H+ + Nicotinamide adenine dinucleotide - reduced + Trans-octadec-2-enoyl-[acyl-carrier protein] → Nicotinamide adenine dinucleotide + Octadecanoyl-ACP (n-C18:0ACP) in the cytosol. Enoyl-[acyl-carrier-protein] reductase (NADH) (n-C18:0) (EC 1.3.1.9), encoded by fabI [WP_025515693_1] or DY259_RS16410 [WP_033535413_1].
- H+ + Nicotinamide adenine dinucleotide phosphate - reduced + Trans-octadec-2-enoyl-[acyl-carrier protein] → Nicotinamide adenine dinucleotide phosphate + Octadecanoyl-ACP (n-C18:0ACP) in the cytosol. Enoyl-[acyl-carrier-protein] reductase (NADPH) (n-C18:0) (EC 1.3.1.10), encoded by fabI [WP_025515693_1].
- Acyl carrier protein + ATP + Tetradecanoate (n-C14:0) → AMP + Myristoyl-ACP (n-C14:0ACP) + Diphosphate in the cytosol. Acyl-[acyl-carrier-protein] synthetase (n-C14:0) (EC 6.2.1.20), encoded by DY259_RS18660 [WP_082832954_1].
- Acyl carrier protein + ATP + Tetradecenoate (n-C14:1) → AMP + Diphosphate + Cis-tetradec-7-enoyl-[acyl-carrier protein] (n-C14:1) in the cytosol. Acyl-[acyl-carrier-protein] synthetase  (n-C14:1) (EC 6.2.1.20), encoded by DY259_RS18660 [WP_082832954_1].
- H+ + Malonyl-[acyl-carrier protein] + Cis-tetradec-7-enoyl-[acyl-carrier protein] (n-C14:1) → 3-oxo-cis-palm-9-eoyl-[acyl-carrier protein] + Acyl carrier protein + CO2 in the cytosol. 3-oxoacyl-[acyl-carrier-protein] synthase (n-C16:1) (EC 2.3.1.41), encoded by DY259_RS17590 [WP_025513054_1] or fabF [WP_025517908_1] or DY259_RS14075 [WP_025517917_1].
- 3-oxo-cis-palm-9-eoyl-[acyl-carrier protein] + H+ + Nicotinamide adenine dinucleotide phosphate - reduced → (R)-3-hydroxy-cis-palm-9-eoyl-[acyl-carrier protein] + Nicotinamide adenine dinucleotide phosphate in the cytosol. 3-oxoacyl-[acyl-carrier-protein] reductase (n-C16:1) (EC 1.1.1.100), encoded by DY259_RS17995 [WP_025513131_1] or phbB [WP_025516043_1] or fabG [WP_063492043_1] or DY259_RS10585 [WP_063492267_1].
- (R)-3-hydroxy-cis-palm-9-eoyl-[acyl-carrier protein] → H2O + Trans-3-cis-9-palmitoleoyl-[acyl-carrier protein] in the cytosol. 3-hydroxyacyl-[acyl-carrier-protein] dehydratase (n-C16:1) (EC 4.2.1.61), encoded by fabZ [WP_025515967_1].
- H+ + Nicotinamide adenine dinucleotide - reduced + Trans-3-cis-9-palmitoleoyl-[acyl-carrier protein] → Cis-hexadec-9-enoyl-[acyl-carrier protein] (n-C16:1) + Nicotinamide adenine dinucleotide in the cytosol. Enoyl-[acyl-carrier-protein] reductase (NADH) (n-C16:1) (EC 1.3.1.9), encoded by fabI [WP_025515693_1] or DY259_RS16410 [WP_033535413_1].
- H+ + Cis-hexadec-9-enoyl-[acyl-carrier protein] (n-C16:1) + Malonyl-[acyl-carrier protein] → 3-oxo-cis-vacc-11-enoyl-[acyl-carrier protein] + Acyl carrier protein + CO2 in the cytosol. 3-oxoacyl-[acyl-carrier-protein] synthase (n-C18:1) (EC 2.3.1.179), encoded by DY259_RS17590 [WP_025513054_1] or fabF [WP_025517908_1] or DY259_RS14075 [WP_025517917_1].
- 3-oxo-cis-vacc-11-enoyl-[acyl-carrier protein] + H+ + Nicotinamide adenine dinucleotide phosphate - reduced → (R)-3-hydroxy-cis-vacc-11-enoyl-[acyl-carrier protein] + Nicotinamide adenine dinucleotide phosphate in the cytosol. 3-oxoacyl-[acyl-carrier-protein] reductase (n-C18:1) (EC 1.1.1.100), encoded by DY259_RS17995 [WP_025513131_1] or phbB [WP_025516043_1] or fabG [WP_063492043_1] or DY259_RS10585 [WP_063492267_1].
- (R)-3-hydroxy-cis-vacc-11-enoyl-[acyl-carrier protein] → H2O + Trans-3-cis-11-vacceoyl-[acyl-carrier protein] in the cytosol. 3-hydroxyacyl-[acyl-carrier-protein] dehydratase (n-C18:1) (EC 4.2.1.61), encoded by fabZ [WP_025515967_1].
- H+ + Nicotinamide adenine dinucleotide - reduced + Trans-3-cis-11-vacceoyl-[acyl-carrier protein] → Nicotinamide adenine dinucleotide + Cis-octadec-11-enoyl-[acyl-carrier protein] (n-C18:1) in the cytosol. Enoyl-[acyl-carrier-protein] reductase (NADH) (n-C18:1) (EC 1.3.1.9), encoded by fabI [WP_025515693_1] or DY259_RS16410 [WP_033535413_1].
- H+ + Nicotinamide adenine dinucleotide phosphate - reduced + Trans-3-cis-11-vacceoyl-[acyl-carrier protein] → Nicotinamide adenine dinucleotide phosphate + Cis-octadec-11-enoyl-[acyl-carrier protein] (n-C18:1) in the cytosol. Enoyl-[acyl-carrier-protein] reductase (NADPH) (n-C18:1) (EC 1.3.1.10), encoded by fabI [WP_025515693_1].
- Acyl carrier protein + ATP + Hexadecanoate (n-C16:0) → AMP + Palmitoyl-ACP (n-C16:0ACP) + Diphosphate in the cytosol. Acyl-[acyl-carrier-protein] synthetase  (n-C16:0) (EC 6.2.1.20), encoded by DY259_RS18660 [WP_082832954_1].
- Acyl carrier protein + ATP + Hexadecenoate (n-C16:1) → AMP + Cis-hexadec-9-enoyl-[acyl-carrier protein] (n-C16:1) + Diphosphate in the cytosol. Acyl-[acyl-carrier-protein] synthetase  (n-C16:1), encoded by DY259_RS18660 [WP_082832954_1].
- Acyl carrier protein + ATP + Octadecenoate (n-C18:1) → AMP + Cis-octadec-11-enoyl-[acyl-carrier protein] (n-C18:1) + Diphosphate in the cytosol. Acyl-[acyl-carrier-protein] synthetase  (n-C18:1), encoded by DY259_RS18660 [WP_082832954_1].
- Acyl carrier protein + ATP + Octadecanoate (n-C18:0) → AMP + Octadecanoyl-ACP (n-C18:0ACP) + Diphosphate in the cytosol. Acyl-[acyl-carrier-protein] synthetase  (n-C18:0) (EC 6.2.1.20), encoded by DY259_RS18660 [WP_082832954_1].
- Acyl carrier protein + ATP + Dodecanoate (n-C12:0) → AMP + Dodecanoyl-ACP (n-C12:0ACP) + Diphosphate in the cytosol. Acyl-[acyl-carrier-protein] synthetase  (n-C12:0) (EC 6.2.1.), encoded by DY259_RS18660 [WP_082832954_1].
- Acyl carrier protein + ATP + Decanoate (n-C10:0) → AMP + Decanoyl-ACP (n-C10:0ACP) + Diphosphate in the cytosol. Acyl-[acyl-carrier-protein] synthetase  (n-C10:0) (EC 6.2.1.20), encoded by DY259_RS18660 [WP_082832954_1].
- Decanoyl-ACP (n-C10:0ACP) + H2O → Acyl carrier protein + Decanoate (n-C10:0) + H+ in the cytosol. Fatty-acyl-ACP hydrolase (EC 3.1.2.21), no gene assigned.
- H+ + Nicotinamide adenine dinucleotide phosphate - reduced + Trans-3-cis-9-palmitoleoyl-[acyl-carrier protein] → Cis-hexadec-9-enoyl-[acyl-carrier protein] (n-C16:1) + Nicotinamide adenine dinucleotide phosphate in the cytosol. Enoyl-[acyl-carrier-protein] reductase (NADPH) (n-C16:1) (EC 1.3.1.10), encoded by fabI [WP_025515693_1].
- H+ + Nicotinamide adenine dinucleotide phosphate - reduced + Trans-Hexadec-2-enoyl-[acyl-carrier protein] → Nicotinamide adenine dinucleotide phosphate + Palmitoyl-ACP (n-C16:0ACP) in the cytosol. Enoyl-[acyl-carrier-protein] reductase (NADPH) (n-C16:0) (EC 1.3.1.10), encoded by fabI [WP_025515693_1].
- H+ + Nicotinamide adenine dinucleotide phosphate - reduced + Trans-Tetradec-2-enoyl-[acyl-carrier protein] → Myristoyl-ACP (n-C14:0ACP) + Nicotinamide adenine dinucleotide phosphate in the cytosol. Enoyl-[acyl-carrier-protein] reductase (NADPH) (n-C14:0) (EC 2.3.1.86), encoded by fabI [WP_025515693_1].
- H+ + Nicotinamide adenine dinucleotide phosphate - reduced + Trans-Dodec-2-enoyl-[acyl-carrier protein] → Dodecanoyl-ACP (n-C12:0ACP) + Nicotinamide adenine dinucleotide phosphate in the cytosol. Enoyl-[acyl-carrier-protein] reductase (NADPH) (n-C12:0) (EC 2.3.1.86), encoded by fabI [WP_025515693_1].
- H+ + Nicotinamide adenine dinucleotide phosphate - reduced + Trans-Dec-2-enoyl-[acyl-carrier protein] → Decanoyl-ACP (n-C10:0ACP) + Nicotinamide adenine dinucleotide phosphate in the cytosol. Enoyl-[acyl-carrier-protein] reductase (NADPH) (n-C10:0) (EC 2.3.1.86), encoded by fabI [WP_025515693_1].
- Trans-Dec-2-enoyl-[acyl-carrier protein] ⇌ Cis-dec-3-enoyl-[acyl-carrier protein] (n-C10:1) in the cytosol. Trans-2-decenoyl-ACP isomerase, encoded by fabZ [WP_025515967_1].
- Cis-dec-3-enoyl-[acyl-carrier protein] (n-C10:1) + H+ + Malonyl-[acyl-carrier protein] → 3-oxo-cis-dodec-5-enoyl-[acyl-carrier protein] + Acyl carrier protein + CO2 in the cytosol. 3-oxoacyl-[acyl-carrier-protein] synthase (n-C12:1) (EC 2.3.1.41), encoded by DY259_RS17590 [WP_025513054_1] or fabF [WP_025517908_1] or DY259_RS14075 [WP_025517917_1].
- 3-oxo-cis-dodec-5-enoyl-[acyl-carrier protein] + H+ + Nicotinamide adenine dinucleotide phosphate - reduced → (R)-3-hydroxy-cis-dodec-5-enoyl-[acyl-carrier protein] + Nicotinamide adenine dinucleotide phosphate in the cytosol. 3-oxoacyl-[acyl-carrier-protein] reductase (n-C12:1) (EC 1.1.1.100), encoded by DY259_RS17995 [WP_025513131_1] or phbB [WP_025516043_1] or fabG [WP_063492043_1] or DY259_RS10585 [WP_063492267_1].
- (R)-3-hydroxy-cis-dodec-5-enoyl-[acyl-carrier protein] → H2O + Trans-3-cis-5-dodecenoyl-[acyl-carrier protein] in the cytosol. 3-hydroxyacyl-[acyl-carrier-protein] dehydratase (n-C12:1) (EC 4.2.1.61), encoded by fabZ [WP_025515967_1].
- H+ + Nicotinamide adenine dinucleotide - reduced + Trans-3-cis-5-dodecenoyl-[acyl-carrier protein] → Cis-dodec-5-enoyl-[acyl-carrier protein] (n-C12:1) + Nicotinamide adenine dinucleotide in the cytosol. Enoyl-[acyl-carrier-protein] reductase (NADH) (n-C12:1) (EC 1.3.1.9), encoded by fabI [WP_025515693_1] or DY259_RS16410 [WP_033535413_1].
- Cis-dodec-5-enoyl-[acyl-carrier protein] (n-C12:1) + H+ + Malonyl-[acyl-carrier protein] → 3-oxo-cis-myristol-7-eoyl-[acyl-carrier protein] + Acyl carrier protein + CO2 in the cytosol. 3-oxoacyl-[acyl-carrier-protein] synthase (n-C14:1) (EC 2.3.1.41), encoded by DY259_RS17590 [WP_025513054_1] or fabF [WP_025517908_1] or DY259_RS14075 [WP_025517917_1].
- 3-oxo-cis-myristol-7-eoyl-[acyl-carrier protein] + H+ + Nicotinamide adenine dinucleotide phosphate - reduced → (R)-3-hydroxy-cis-myristol-7-eoyl-[acyl-carrier protein] + Nicotinamide adenine dinucleotide phosphate in the cytosol. 3-oxoacyl-[acyl-carrier-protein] reductase (n-C14:1) (EC 1.1.1.100), encoded by DY259_RS17995 [WP_025513131_1] or phbB [WP_025516043_1] or fabG [WP_063492043_1] or DY259_RS10585 [WP_063492267_1].
- (R)-3-hydroxy-cis-myristol-7-eoyl-[acyl-carrier protein] → H2O + Trans-3-cis-7-myristoleoyl-[acyl-carrier protein] in the cytosol. 3-hydroxyacyl-[acyl-carrier-protein] dehydratase (n-C14:1) (EC 4.2.1.61), encoded by fabZ [WP_025515967_1].
- H+ + Nicotinamide adenine dinucleotide - reduced + Trans-3-cis-7-myristoleoyl-[acyl-carrier protein] → Nicotinamide adenine dinucleotide + Cis-tetradec-7-enoyl-[acyl-carrier protein] (n-C14:1) in the cytosol. Enoyl-[acyl-carrier-protein] reductase (NADH) (n-C14:1) (EC 1.3.1.9), encoded by fabI [WP_025515693_1] or DY259_RS16410 [WP_033535413_1].
- H+ + Nicotinamide adenine dinucleotide phosphate - reduced + Trans-3-cis-7-myristoleoyl-[acyl-carrier protein] → Nicotinamide adenine dinucleotide phosphate + Cis-tetradec-7-enoyl-[acyl-carrier protein] (n-C14:1) in the cytosol. Enoyl-[acyl-carrier-protein] reductase (NADPH) (n-C14:1) (EC 1.3.1.10), encoded by fabI [WP_025515693_1].
- H+ + Nicotinamide adenine dinucleotide phosphate - reduced + Trans-3-cis-5-dodecenoyl-[acyl-carrier protein] → Cis-dodec-5-enoyl-[acyl-carrier protein] (n-C12:1) + Nicotinamide adenine dinucleotide phosphate in the cytosol. Enoyl-[acyl-carrier-protein] reductase (NADPH) (n-C12:1) (EC 1.3.1.10), encoded by fabI [WP_025515693_1].
- H+ + Nicotinamide adenine dinucleotide phosphate - reduced + Trans-Oct-2-enoyl-[acyl-carrier protein] → Nicotinamide adenine dinucleotide phosphate + Octanoyl-ACP (n-C8:0ACP) in the cytosol. Enoyl-[acyl-carrier-protein] reductase (NADPH) (n-C8:0) (EC 2.3.1.86), encoded by fabI [WP_025515693_1].
- H+ + Nicotinamide adenine dinucleotide phosphate - reduced + Trans-Hex-2-enoyl-[acyl-carrier protein] → Hexanoyl-ACP (n-C6:0ACP) + Nicotinamide adenine dinucleotide phosphate in the cytosol. Enoyl-[acyl-carrier-protein] reductase (NADPH) (n-C6:0) (EC 2.3.1.86), encoded by fabI [WP_025515693_1].
- But-2-enoyl-[acyl-carrier protein] + H+ + Nicotinamide adenine dinucleotide phosphate - reduced → Butyryl-ACP (n-C4:0ACP) + Nicotinamide adenine dinucleotide phosphate in the cytosol. Enoyl-[acyl-carrier-protein] reductase (NADPH) (n-C4:0) (EC 2.3.1.86), encoded by fabI [WP_025515693_1].
- 2 D-Alanine + ATP ⇌ ADP + D-Alanyl-D-alanine + H+ + Phosphate in the cytosol. D-alanine-D-alanine ligase (reversible) (EC 6.3.2.4), encoded by DY259_RS03230 [WP_025517185_1].
- D-Alanyl-D-alanine + ATP + UDP-N-acetylmuramoyl-L-alanyl-D-gamma-glutamyl-meso-2,6-diaminopimelate → ADP + H+ + Phosphate + UDP-N-acetylmuramoyl-L-alanyl-D-glutamyl-meso-2,6-diaminopimeloyl-D-alanyl-D-alanine in the cytosol. UDP-N-acetylmuramoyl-L-alanyl-D-glutamyl-meso-2,6-diaminopimeloyl-D-alanyl-D-alanine synthetase (EC 6.3.2.10), no gene assigned.
- Undecaprenyl phosphate + UDP-N-acetylmuramoyl-L-alanyl-D-glutamyl-meso-2,6-diaminopimeloyl-D-alanyl-D-alanine → Undecaprenyl-diphospho-N-acetylmuramoyl-L-alanyl-D-glutamyl-meso-2,6-diaminopimeloyl-D-alanyl-D-alanine + UMP in the cytosol. Phospho-N-acetylmuramoyl-pentapeptide-transferase (meso-2,6-diaminopimelate) (EC 2.7.8.13), encoded by mraY [WP_025517193_1].
- UDP-N-acetyl-D-glucosamine + Undecaprenyl-diphospho-N-acetylmuramoyl-L-alanyl-D-glutamyl-meso-2,6-diaminopimeloyl-D-alanyl-D-alanine → H+ + Undecaprenyl-diphospho-N-acetylmuramoyl-(N-acetylglucosamine)-L-ala-D-glu-meso-2,6-diaminopimeloyl-D-ala-D-ala + UDP in the cytosol. UDP-N-acetylglucosamine-N-acetylmuramyl-(pentapeptide)pyrophosphoryl-undecaprenol N-acetylglucosamine transferase (EC 2.4.1.227), encoded by murG [WP_025517189_1].
- Ethanolamine → Acetaldehyde + Ammonium in the cytosol. Ethanolamine ammonia-lyase (EC 4.3.1.7), no gene assigned.
- ATP [cytosol] + Coenzyme A [cytosol] + Decanoate (n-C10:0) [periplasm] + H+ [periplasm] → AMP [cytosol] + Decanoyl-CoA (n-C10:0CoA) [cytosol] + H+ [cytosol] + Diphosphate [cytosol]. Fatty-acid-CoA ligase (decanoate transport via vectoral Co-A coupling), encoded by DY259_RS16040 [WP_025512764_1] or DY259_RS19505 [WP_025514001_1] or DY259_RS13785 [WP_025517826_1] or WP_033535344.1 or DY259_RS20245 [WP_063491700_1] or WP_063491994.1 or DY259_RS10455 [WP_063492277_1].
- ATP [cytosol] + Coenzyme A [cytosol] + Dodecanoate (n-C12:0) [periplasm] + H+ [periplasm] → AMP [cytosol] + Dodecanoyl-CoA (n-C12:0CoA) [cytosol] + H+ [cytosol] + Diphosphate [cytosol]. Fatty-acid-CoA ligase (dodecanoate transport via vectoral Co-A coupling), encoded by DY259_RS16040 [WP_025512764_1] or DY259_RS19505 [WP_025514001_1] or DY259_RS13785 [WP_025517826_1] or WP_033535344.1 or DY259_RS20245 [WP_063491700_1] or WP_063491994.1 or DY259_RS10455 [WP_063492277_1].
- ATP [cytosol] + Coenzyme A [cytosol] + H+ [periplasm] + Tetradecanoate (n-C14:0) [periplasm] → AMP [cytosol] + H+ [cytosol] + Diphosphate [cytosol] + Tetradecanoyl-CoA (n-C14:0CoA) [cytosol]. Fatty-acid-CoA ligase (tetradecanoate transport via vectoral Co-A coupling), encoded by DY259_RS16040 [WP_025512764_1] or DY259_RS19505 [WP_025514001_1] or DY259_RS13785 [WP_025517826_1] or WP_033535344.1 or DY259_RS20245 [WP_063491700_1] or WP_063491994.1 or DY259_RS10455 [WP_063492277_1].
- H2O + Tetradecanoyl-CoA (n-C14:0CoA) → Coenzyme A + H+ + Tetradecanoate (n-C14:0) in the cytosol. Fatty-acid-CoA thioesterase (tetradecanoate) (EC 3.1.2.2), encoded by DY259_RS01140 [WP_025515115_1].
- ATP [cytosol] + Coenzyme A [cytosol] + H+ [periplasm] + Tetradecenoate (n-C14:1) [periplasm] → AMP [cytosol] + H+ [cytosol] + Diphosphate [cytosol] + Tetradecenoyl-CoA (n-C14:1CoA) [cytosol]. Fatty-acid-CoA ligase (tetradecenoate transport via vectoral Co-A coupling), encoded by DY259_RS19505 [WP_025514001_1] or WP_033535344.1 or DY259_RS20245 [WP_063491700_1] or WP_063491994.1.
- ATP [cytosol] + Coenzyme A [cytosol] + H+ [periplasm] + Hexadecanoate (n-C16:0) [periplasm] → AMP [cytosol] + H+ [cytosol] + Palmitoyl-CoA (n-C16:0CoA) [cytosol] + Diphosphate [cytosol]. Fatty-acid-CoA ligase (hexadecanoate transport via vectoral Co-A coupling), encoded by DY259_RS16040 [WP_025512764_1] or DY259_RS19505 [WP_025514001_1] or DY259_RS13785 [WP_025517826_1] or WP_033535344.1 or DY259_RS20245 [WP_063491700_1] or WP_063491994.1 or DY259_RS10455 [WP_063492277_1].
- H2O + Palmitoyl-CoA (n-C16:0CoA) → Coenzyme A + H+ + Hexadecanoate (n-C16:0) in the cytosol. Fatty-acid-CoA thioesterase (hexadecanoate) (EC 3.1.2.22), encoded by DY259_RS01140 [WP_025515115_1].
- ATP [cytosol] + Coenzyme A [cytosol] + H+ [periplasm] + Hexadecenoate (n-C16:1) [periplasm] → AMP [cytosol] + H+ [cytosol] + Hexadecenoyl-CoA (n-C16:1CoA) [cytosol] + Diphosphate [cytosol]. Fatty-acid-CoA ligase (hexadecenoate transport via vectoral Co-A coupling), encoded by DY259_RS19505 [WP_025514001_1] or WP_033535344.1 or DY259_RS20245 [WP_063491700_1] or WP_063491994.1.
- H2O + Hexadecenoyl-CoA (n-C16:1CoA) → Coenzyme A + H+ + Hexadecenoate (n-C16:1) in the cytosol. Fatty-acid-CoA thioesterase (hexadecenoate), encoded by DY259_RS01140 [WP_025515115_1].
- ATP [cytosol] + Coenzyme A [cytosol] + H+ [periplasm] + Octadecanoate (n-C18:0) [periplasm] → AMP [cytosol] + H+ [cytosol] + Diphosphate [cytosol] + Stearoyl-CoA (n-C18:0CoA) [cytosol]. Fatty-acid-CoA ligase (octadecanoate transport via vectoral Co-A coupling), encoded by DY259_RS19505 [WP_025514001_1] or WP_033535344.1 or DY259_RS20245 [WP_063491700_1] or WP_063491994.1.
- ATP [cytosol] + Coenzyme A [cytosol] + H+ [periplasm] + Octadecenoate (n-C18:1) [periplasm] → AMP [cytosol] + H+ [cytosol] + Octadecenoyl-CoA (n-C18:1CoA) [cytosol] + Diphosphate [cytosol]. Fatty-acid-CoA ligase (octadecenoate transport via vectoral Co-A coupling), encoded by DY259_RS19505 [WP_025514001_1] or WP_033535344.1 or DY259_RS20245 [WP_063491700_1] or WP_063491994.1.
- ATP [cytosol] + Coenzyme A [cytosol] + H+ [periplasm] + Hexanoate (n-C6:0) [periplasm] → AMP [cytosol] + H+ [cytosol] + Hexanoyl-CoA (n-C6:0CoA) [cytosol] + Diphosphate [cytosol]. Fatty-acid-CoA ligase (hexanoate transport via vectoral Co-A coupling), encoded by DY259_RS16040 [WP_025512764_1] or DY259_RS19505 [WP_025514001_1] or DY259_RS13785 [WP_025517826_1] or WP_033535344.1 or DY259_RS20245 [WP_063491700_1] or WP_063491994.1 or DY259_RS10455 [WP_063492277_1].
- ATP [cytosol] + Coenzyme A [cytosol] + H+ [periplasm] + Octanoate (n-C8:0) [periplasm] → AMP [cytosol] + H+ [cytosol] + Octanoyl-CoA (n-C8:0CoA) [cytosol] + Diphosphate [cytosol]. Fatty-acid-CoA ligase (octanoate transport via vectoral Co-A coupling), encoded by DY259_RS16040 [WP_025512764_1] or DY259_RS19505 [WP_025514001_1] or DY259_RS13785 [WP_025517826_1] or WP_033535344.1 or DY259_RS20245 [WP_063491700_1] or WP_063491994.1 or DY259_RS10455 [WP_063492277_1].
- Acetyl-CoA + D-Glucosamine 1-phosphate → N-Acetyl-D-glucosamine 1-phosphate + Coenzyme A + H+ in the cytosol. Glucosamine-1-phosphate N-acetyltransferase (EC 2.3.1.157), encoded by glmU [WP_063491651_1].
- N-Acetyl-D-glucosamine 1-phosphate + H+ + UTP → Diphosphate + UDP-N-acetyl-D-glucosamine in the cytosol. UDP-N-acetylglucosamine diphosphorylase (EC 2.7.7.23), encoded by glmU [WP_063491651_1].
- Phosphoenolpyruvate + UDP-N-acetyl-D-glucosamine → Phosphate + UDP-N-acetyl-3-O-(1-carboxyvinyl)-D-glucosamine in the cytosol. UDP-N-acetylglucosamine 1-carboxyvinyltransferase (EC 2.5.1.7), encoded by murA [WP_025515020_1].
- H+ + Nicotinamide adenine dinucleotide phosphate - reduced + UDP-N-acetyl-3-O-(1-carboxyvinyl)-D-glucosamine → Nicotinamide adenine dinucleotide phosphate + UDP-N-acetylmuramate in the cytosol. UDP-N-acetylenolpyruvoylglucosamine reductase (EC 1.3.1.98), encoded by WP_082833054.1.
- L-Alanine + ATP + UDP-N-acetylmuramate → ADP + H+ + Phosphate + UDP-N-acetylmuramoyl-L-alanine in the cytosol. UDP-N-acetylmuramoyl-L-alanine synthetase (EC 6.3.2.8), encoded by murC [WP_025517187_1].
- ATP + D-Glutamate + UDP-N-acetylmuramoyl-L-alanine → ADP + H+ + Phosphate + UDP-N-acetylmuramoyl-L-alanyl-D-glutamate in the cytosol. UDP-N-acetylmuramoyl-L-alanyl-D-glutamate synthetase (EC 6.3.2.9), encoded by murD [WP_033535348_1].
- Meso-2,6-Diaminoheptanedioate + ATP + UDP-N-acetylmuramoyl-L-alanyl-D-glutamate → ADP + H+ + Phosphate + UDP-N-acetylmuramoyl-L-alanyl-D-gamma-glutamyl-meso-2,6-diaminopimelate in the cytosol. UDP-N-acetylmuramoyl-L-alanyl-D-glutamyl-meso-2,6-diaminopimelate synthetase (EC 6.3.2.13), encoded by murF [WP_082832932_1].
- CTP + D-Glucose 1-phosphate + H+ ⇌ Diphosphate + CDP-glucose in the cytosol. Alpha-D-glucose cytidylyltransferase (EC 2.7.7.33), no gene assigned.
- CDP-glucose → H2O + CDP-4-dehydro-6-deoxy-D-glucose in the cytosol. CDP glucose 4 6 dehydratase (EC 4.2.1.45), no gene assigned.
- H+ + Nicotinamide adenine dinucleotide - reduced + CDP-4-dehydro-6-deoxy-D-glucose → H2O + Nicotinamide adenine dinucleotide + CDP-4-dehydro-3-6-dideoxy-D-glucose in the cytosol. CDP 4 dehydro 6 deoxyglucose reductase, no gene assigned.
- H+ + Nicotinamide adenine dinucleotide - reduced + CDP-4-dehydro-3-6-dideoxy-D-glucose → Nicotinamide adenine dinucleotide + CDP-abequose in the cytosol. CDP abequose synthase, no gene assigned.
- CDP-abequose + Undecaprenyl diphosphate galactose-rhamnose-mannose → CDP + H+ + Undecaprenyl diphosphate galactose-rhamnose-mannose-abequose in the cytosol. Abequosyl transferase, no gene assigned.
- Acetyl-CoA + Undecaprenyl diphosphate galactose-rhamnose-mannose-abequose → Coenzyme A + Undecaprenyl diphosphate galactose-rhamnose-mannose-abequose-acetyl in the cytosol. O-antigen Acetyl-Transferase, no gene assigned.
- DTTP + D-Glucose 1-phosphate + H+ → DTDPglucose + Diphosphate in the cytosol. Glucose-1-phosphate thymidylyltransferase (EC 2.7.7.24), encoded by rfbA [WP_025514179_1].
- DTDPglucose → DTDP-4-dehydro-6-deoxy-D-glucose + H2O in the cytosol. DTDPglucose 4,6-dehydratase (EC 4.2.1.46), encoded by DY259_RS01800 [WP_025515347_1] or WP_033535192.1.
- DTDP-4-dehydro-6-deoxy-D-glucose → DTDP-4-dehydro-6-deoxy-L-mannose in the cytosol. DTDP-4-dehydrorhamnose 3,5-epimerase (EC 5.1.3.13), encoded by rfbC [WP_025514177_1].
- DTDP-4-dehydro-6-deoxy-L-mannose + H+ + Nicotinamide adenine dinucleotide phosphate - reduced → DTDP-L-rhamnose + Nicotinamide adenine dinucleotide phosphate in the cytosol. DTDP-4-dehydrorhamnose reductase (EC 1.1.1.133), no gene assigned.
- DTDP-L-rhamnose + Undecaprenyl diphosphate galactose → DTDP + H+ + Undecaprenyl diphosphate galactose-rhamnose in the cytosol. Rhamnosyl transferase, no gene assigned.
- GDP-D-mannose + Undecaprenyl diphosphate galactose-rhamnose → GDP + H+ + Undecaprenyl diphosphate galactose-rhamnose-mannose in the cytosol. Mannosyl transferase, no gene assigned.
- D-Glucose 1-phosphate + H+ + UTP → Diphosphate + UDPglucose in the cytosol. UTP-glucose-1-phosphate uridylyltransferase (irreversible) (EC 2.7.7.9), encoded by galU [WP_025516871_1].
- H2O + 2 Nicotinamide adenine dinucleotide + UDPglucose → 3 H+ + 2 Nicotinamide adenine dinucleotide - reduced + UDP-D-glucuronate in the cytosol. UDPglucose 6-dehydrogenase (EC 1.1.1.22), encoded by DY259_RS00845 [WP_025515064_1].
- D-Fructose 6-phosphate + L-Glutamine → D-Glucosamine 6-phosphate + L-Glutamate in the cytosol. Glutamine-fructose-6-phosphate transaminase (EC 2.6.1.16), encoded by glmS [WP_025515067_1].
- D-Glucosamine 1-phosphate ⇌ D-Glucosamine 6-phosphate in the cytosol. Phosphoglucosamine mutase (EC 5.4.2.10), encoded by glmM [WP_025518302_1].
- GDP + H+ + D-Mannose 1-phosphate → GDP-D-mannose + Phosphate in the cytosol. Mannose-1-phosphate guanylyltransferase (GDP) (EC 2.7.7.22), encoded by murU [WP_025517077_1] or DY259_RS13105 [WP_025517619_1] or DY259_RS14640 [WP_033534182_1].
- H2O + 1D-myo-Inositol 1-phosphate → Myo-Inositol + Phosphate in the cytosol. Myo-inositol 1-phosphatase (EC 3.1.3.25), encoded by DY259_RS05630 [WP_025513494_1] or DY259_RS03335 [WP_025517155_1].
- H2O + Undecaprenyl diphosphate → H+ + Phosphate + Undecaprenyl phosphate in the cytosol. Undecaprenyl-diphosphatase, encoded by DY259_RS05640 [WP_025513491_1].
- 2 H+ + Undecaprenyl phosphate + UDPgalactose → UMP + Undecaprenyl diphosphate galactose in the cytosol. Undecaprenol-phosphate galactosephosphotransferase, no gene assigned.
- Undecaprenyl phosphate + Uridine 5''-diphospho-{beta}-4-deoxy-4-amino-L-arabinose → Undecaprenyl phosphate-4-amino-4-deoxy-L-arabinose + UDP in the cytosol. Undecaprenyl phosphate 4-amino-4-deoxy L-arabinose synthase, encoded by DY259_RS02930 [WP_025515714_1].

Genes: fabZ, DY259_RS17995, phbB, fabG, DY259_RS10585, DY259_RS17590, fabF, DY259_RS14075, DY259_RS18660, DY259_RS03230, fabI, DY259_RS16410, DY259_RS01140, DY259_RS16040, DY259_RS19505, DY259_RS13785, WP_033535344.1, DY259_RS20245, WP_063491994.1, DY259_RS10455, glmU, rfbA, galU, glmS, murU, DY259_RS13105, DY259_RS14640, DY259_RS05630, DY259_RS03335, mraY, glmM, rfbC, DY259_RS01800, WP_033535192.1, murF, murA, murG, murD, murC, WP_082833054.1, DY259_RS05640, DY259_RS00845, DY259_RS02930